Organism: Homo sapiens

Components:
E2F6 (Transcription factor E2F6, UniProt O75461)
NUP188 (Nucleoporin NUP188, UniProt Q5SRE5)
COMMD1 (COMM domain-containing protein 1, UniProt Q8N668)
PHF21A (PHD finger protein 21A, UniProt Q96BD5)
NRBF2 (Nuclear receptor-binding factor 2, UniProt Q96F24)
NUP88 (Nuclear pore complex protein Nup88, UniProt Q99567)
DUSP22 (Dual specificity protein phosphatase 22, UniProt Q9NRW4)
COMMD9 (COMM domain-containing protein 9, UniProt Q9P000)

Evidence: machine learning method evidence used in automatic assertion (ECO:0008004)

Complex: Predicted complex COMMD1-COMMD9-DUSP22-E2F6 and others
Complex Portal accession: CPX-26114